Pathway: Amino sugar and nucleotide sugar metabolism - Halorubrum lacusprofundi
KEGG pathway hla00520
Organism: Halorubrum lacusprofundi (Prokaryotes > Archaea > Methanobacteriota > Halorubrum)
The steps and any description are KEGG's general ones. This genome's genes are matched to them by orthology.
Class: Metabolism > Glycan biosynthesis and metabolism

[UDP-GlcNAc biosynthesis, prokaryotes, Fru-6P => UDP-GlcNAc (module M00909, complete in this genome)]
(1) D-Fructose 6-phosphate => D-Glucosamine 6-phosphate. L-Glutamine + D-Fructose 6-phosphate <=> L-Glutamate + D-Glucosamine 6-phosphate (R00768, EC 2.6.1.16). Catalysed by glutamine---fructose-6-phosphate transaminase (isomerizing): Hlac_1079.
(2) D-Glucosamine 6-phosphate <=> alpha-D-Glucosamine 1-phosphate. alpha-D-Glucosamine 1-phosphate <=> D-Glucosamine 6-phosphate (R02060, EC 5.4.2.10). Catalysed by phosphoglucosamine mutase: Hlac_1084.
(3) alpha-D-Glucosamine 1-phosphate => N-Acetyl-alpha-D-glucosamine 1-phosphate. Acetyl-CoA + alpha-D-Glucosamine 1-phosphate <=> CoA + N-Acetyl-alpha-D-glucosamine 1-phosphate (R05332, EC 2.3.1.157). Catalysed by UDP-N-acetylglucosamine diphosphorylase / glucose-1-phosphate thymidylyltransferase / UDP-N-acetylgalactosamine diphosphorylase / glucosamine-1-phosphate N-acetyltransferase / galactosamine-1-phosphate N-acetyltransferase: Hlac_1083, Hlac_2874.
(4) N-Acetyl-alpha-D-glucosamine 1-phosphate => UDP-N-acetyl-alpha-D-glucosamine. UTP + N-Acetyl-alpha-D-glucosamine 1-phosphate <=> Diphosphate + UDP-N-acetyl-alpha-D-glucosamine (R00416, EC 2.7.7.23). Catalysed by UDP-N-acetylglucosamine diphosphorylase / glucose-1-phosphate thymidylyltransferase / UDP-N-acetylgalactosamine diphosphorylase / glucosamine-1-phosphate N-acetyltransferase / galactosamine-1-phosphate N-acetyltransferase: Hlac_1083, Hlac_2874.

[UDP-GalNAc biosynthesis, Fru-6P => UDP-GalNAc (module M01002, partly present)]
(1) D-Fructose 6-phosphate => D-Glucosamine 6-phosphate. Reaction R00768 (Hlac_1079), as in step 1 of module M00909.
(2) D-Glucosamine 6-phosphate <=> D-Galactosamine 6-phosphate. Reaction R12220. No gene is listed for this step.
(3) D-Galactosamine 6-phosphate <=> alpha-D-Galactosamine 1-phosphate. Reaction R12221. No gene is listed for this step.
(4) alpha-D-Galactosamine 1-phosphate => N-Acetyl-alpha-D-galactosamine 1-phosphate. Acetyl-CoA + alpha-D-Galactosamine 1-phosphate <=> CoA + N-Acetyl-alpha-D-galactosamine 1-phosphate (R12242, EC 2.3.1.276). Catalysed by UDP-N-acetylglucosamine diphosphorylase / glucose-1-phosphate thymidylyltransferase / UDP-N-acetylgalactosamine diphosphorylase / glucosamine-1-phosphate N-acetyltransferase / galactosamine-1-phosphate N-acetyltransferase: Hlac_1083, Hlac_2874.
(5) N-Acetyl-alpha-D-galactosamine 1-phosphate <=> UDP-N-acetyl-D-galactosamine. UTP + N-Acetyl-alpha-D-galactosamine 1-phosphate <=> Diphosphate + UDP-N-acetyl-D-galactosamine (R10183, EC 2.7.7.83). Catalysed by UDP-N-acetylglucosamine diphosphorylase / glucose-1-phosphate thymidylyltransferase / UDP-N-acetylgalactosamine diphosphorylase / glucosamine-1-phosphate N-acetyltransferase / galactosamine-1-phosphate N-acetyltransferase: Hlac_1083, Hlac_2874.

[UDP-Glc biosynthesis, Glc => UDP-Glc (module M00549, partly present)]
(1) alpha-D-Glucose => alpha-D-Glucose 6-phosphate. ATP + alpha-D-Glucose <=> ADP + alpha-D-Glucose 6-phosphate (R01786, EC 2.7.1.2). Catalysed by glucokinase: Hlac_0043.
(2) alpha-D-Glucose 6-phosphate <=> D-Glucose 1-phosphate. D-Glucose 1-phosphate <=> alpha-D-Glucose 6-phosphate (R00959, EC 5.4.2.2). Catalysed by phosphomannomutase / phosphoglucomutase: Hlac_2256.
(3) D-Glucose 1-phosphate <=> UDP-glucose. Reaction R00289. No gene is listed for this step.

[Further reactions]
- D-Mannose 6-phosphate <=> D-Mannose 1-phosphate (R01818, EC 5.4.2.8). Catalysed by phosphomannomutase / phosphoglucomutase: Hlac_2256.
- UDP-glucose <=> UDP-alpha-D-galactose (R00291, EC 5.1.3.2). Catalysed by UDP-glucose 4-epimerase: Hlac_3491, Hlac_0168, Hlac_1073, Hlac_1074, Hlac_1104.
- alpha-D-Glucose 6-phosphate <=> beta-D-Fructose 6-phosphate (R02740, EC 5.3.1.9). Catalysed by glucose-6-phosphate isomerase: Hlac_2287.
- alpha-D-Glucose 6-phosphate <=> D-Fructose 6-phosphate (R13199, EC 5.3.1.9). Catalysed by glucose-6-phosphate isomerase: Hlac_2287.
- D-Glucose 1-phosphate => dTDP-glucose. dTTP + D-Glucose 1-phosphate <=> Diphosphate + dTDP-glucose (R02328, EC 2.7.7.24). Catalysed by UDP-N-acetylglucosamine diphosphorylase / glucose-1-phosphate thymidylyltransferase / UDP-N-acetylgalactosamine diphosphorylase / glucosamine-1-phosphate N-acetyltransferase / galactosamine-1-phosphate N-acetyltransferase: Hlac_1083, Hlac_2874.
- UDP-glucose => UDP-6-sulfoquinovose. UDP-glucose + Sulfite <=> UDP-6-sulfoquinovose + H2O (R05775, EC 3.13.1.1). Catalysed by UDP-sulfoquinovose synthase: Hlac_1075.
- D-Fructose => D-Fructose 6-phosphate. ATP + D-Fructose <=> ADP + D-Fructose 6-phosphate (R00760, EC 2.7.1.4). Catalysed by fructokinase: Hlac_2162.

[Modules complete in this genome]
- UDP-GlcNAc biosynthesis, prokaryotes, Fru-6P => UDP-GlcNAc (M00909)
